Organism: Oryza sativa ssp. japonica
Source: MapMan bin assignment (PLAZA 5.0)

Substrate-to-CDC48 bridging factor (1):
- LOC4349139 (plant UBX domain-containing protein 10)

MapMan bin: Protein homeostasis > ubiquitin-proteasome system > membrane-associated protein degradation > lipid droplet-associated protein degradation (LDAD)
Identifier: 19.2.4.4
Parent bin: Protein homeostasis > ubiquitin-proteasome system > membrane-associated protein degradation
Child terms with annotated genes: Protein homeostasis > ubiquitin-proteasome system > membrane-associated protein degradation > lipid droplet-associated protein degradation (LDAD) > substrate-to-CDC48 bridging factor (PUX10) (1)
